Aminoacyl-tRNA biosynthesis - Xenopus laevis (African clawed frog)
KEGG pathway xla00970
Organism: Xenopus laevis (African clawed frog) (Eukaryotes > Animals > Amphibians > Anura)
Genes are placed on KEGG's reference pathway by orthology. The organism may not use every step.
Class: Genetic Information Processing > Translation

Reactions:
  L-Tyrosine => L-Tyrosyl-tRNA(Tyr). ATP + L-Tyrosine + tRNA(Tyr) <=> AMP + Diphosphate + L-Tyrosyl-tRNA(Tyr) (R02918, EC 6.1.1.1). Catalysed by tyrosyl-tRNA synthetase: yars1.L (108708270), yars2.L (121401362), yars1.S (380438).
  L-Alanine => L-Alanyl-tRNA. ATP + L-Alanine + tRNA(Ala) <=> AMP + Diphosphate + L-Alanyl-tRNA (R03038, EC 6.1.1.7). Catalysed by alanyl-tRNA synthetase: aars1.L (100158432), aars2.L (443692).
  L-Arginine => L-Arginyl-tRNA(Arg). ATP + L-Arginine + tRNA(Arg) <=> AMP + Diphosphate + L-Arginyl-tRNA(Arg) (R03646, EC 6.1.1.19). Catalysed by arginyl-tRNA synthetase: rars2.S (443863), rars1.S (733251).
  L-Asparagine => L-Asparaginyl-tRNA(Asn). ATP + L-Asparagine + tRNA(Asn) <=> AMP + Diphosphate + L-Asparaginyl-tRNA(Asn) (R03648, EC 6.1.1.22). Catalysed by asparaginyl-tRNA synthetase: nars1.S (108707326), nars2.L (108707579), nars2.S (108710029), nars1.L (446783).
  L-Asparaginyl-tRNA(Asn) => L-Aspartyl-tRNA(Asn). L-Asparaginyl-tRNA(Asn) + L-Glutamate + Orthophosphate + ADP <=> L-Aspartyl-tRNA(Asn) + L-Glutamine + ATP + H2O (R04212, EC 6.3.5.6). Catalysed by aspartyl-tRNA(Asn)/glutamyl-tRNA(Gln) amidotransferase subunit A: qrsl1.L (380585); aspartyl-tRNA(Asn)/glutamyl-tRNA(Gln) amidotransferase subunit B: gatb.L (108699371); aspartyl-tRNA(Asn)/glutamyl-tRNA(Gln) amidotransferase subunit C: gatc.L (108716016).
  L-Cysteine => L-Cysteinyl-tRNA(Cys). ATP + L-Cysteine + tRNA(Cys) <=> AMP + Diphosphate + L-Cysteinyl-tRNA(Cys) (R03650, EC 6.1.1.16). Catalysed by cysteinyl-tRNA synthetase: cars1.S (380479), cars2.L (398889).
  L-Glutamine => Glutaminyl-tRNA. ATP + L-Glutamine + tRNA(Gln) <=> AMP + Diphosphate + Glutaminyl-tRNA (R03652, EC 6.1.1.18). Catalysed by glutaminyl-tRNA synthetase: qars1.S (379670), qars1.L (734179).
  Glutaminyl-tRNA => L-Glutamyl-tRNA(Gln). Glutaminyl-tRNA + L-Glutamate + Orthophosphate + ADP <=> L-Glutamyl-tRNA(Gln) + L-Glutamine + ATP + H2O (R03905, EC 6.3.5.7). Catalysed by aspartyl-tRNA(Asn)/glutamyl-tRNA(Gln) amidotransferase subunit A: qrsl1.L; aspartyl-tRNA(Asn)/glutamyl-tRNA(Gln) amidotransferase subunit B: gatb.L; aspartyl-tRNA(Asn)/glutamyl-tRNA(Gln) amidotransferase subunit C: gatc.L.
  Glycine => Glycyl-tRNA(Gly). ATP + Glycine + tRNA(Gly) <=> AMP + Diphosphate + Glycyl-tRNA(Gly) (R03654, EC 6.1.1.14). Catalysed by glycyl-tRNA synthetase: gars1.L (446482), gars1.S (734988).
  L-Histidine => L-Histidyl-tRNA(His). ATP + L-Histidine + tRNA(His) <=> AMP + Diphosphate + L-Histidyl-tRNA(His) (R03655, EC 6.1.1.21). Catalysed by histidyl-tRNA synthetase: hars1.L (108710861), hars2.L (445827).
  L-Isoleucine => L-Isoleucyl-tRNA(Ile). ATP + L-Isoleucine + tRNA(Ile) <=> AMP + Diphosphate + L-Isoleucyl-tRNA(Ile) (R03656, EC 6.1.1.5). Catalysed by isoleucyl-tRNA synthetase: iars1.L (108714579), iars2.L (108716463), iars1.S (403361).
  L-Leucine => L-Leucyl-tRNA. ATP + L-Leucine + tRNA(Leu) <=> AMP + Diphosphate + L-Leucyl-tRNA (R03657, EC 6.1.1.4). Catalysed by leucyl-tRNA synthetase: lars2.L (443989), lars1.L (447217).
  L-Lysine => L-Lysyl-tRNA. ATP + L-Lysine + tRNA(Lys) <=> AMP + Diphosphate + L-Lysyl-tRNA (R03658, EC 6.1.1.6). Catalysed by lysyl-tRNA synthetase, class II: kars1.S (379742), kars1.L (380325).
  L-Methionine => L-Methionyl-tRNA. ATP + L-Methionine + tRNA(Met) <=> AMP + Diphosphate + L-Methionyl-tRNA (R03659, EC 6.1.1.10). Catalysed by methionyl-tRNA synthetase: mars2.L (379528), mars1.S (379675), mars1.L (446558).
  L-Methionyl-tRNA + 10-Formyltetrahydrofolate <=> Tetrahydrofolate + N-Formylmethionyl-tRNA (R03940, EC 2.1.2.9). Catalysed by methionyl-tRNA formyltransferase: mtfmt.L (108711492).
  L-Phenylalanine => L-Phenylalanyl-tRNA(Phe). ATP + L-Phenylalanine + tRNA(Phe) <=> AMP + Diphosphate + L-Phenylalanyl-tRNA(Phe) (R03660, EC 6.1.1.20). Catalysed by phenylalanyl-tRNA synthetase alpha chain: fars2.L (108719119), farsa.L (380545), farsa.S (447019); phenylalanyl-tRNA synthetase beta chain: farsb.S (108718151), farsb.L (380271).
  L-Proline => L-Prolyl-tRNA(Pro). ATP + L-Proline + tRNA(Pro) <=> AMP + Diphosphate + L-Prolyl-tRNA(Pro) (R03661, EC 6.1.1.15). Catalysed by prolyl-tRNA synthetase: pars2.L (379241); bifunctional glutamyl/prolyl-tRNA synthetase: eprs1.L (100158287), eprs1.S (100158438).
  L-Serine => L-Seryl-tRNA(Ser). ATP + L-Serine + tRNA(Ser) <=> AMP + Diphosphate + L-Seryl-tRNA(Ser) (R03662, EC 6.1.1.11). Catalysed by seryl-tRNA synthetase: sars2.L (108698652), sars1.S (108709488), sars1.L (380179).
  L-Threonine => L-Threonyl-tRNA(Thr). ATP + L-Threonine + tRNA(Thr) <=> AMP + Diphosphate + L-Threonyl-tRNA(Thr) (R03663, EC 6.1.1.3). Catalysed by threonyl-tRNA synthetase: tars2.L (108699340), 108712947, tars1.L (447636).
  L-Tryptophan => L-Tryptophanyl-tRNA(Trp). ATP + L-Tryptophan + tRNA(Trp) <=> AMP + Diphosphate + L-Tryptophanyl-tRNA(Trp) (R03664, EC 6.1.1.2). Catalysed by tryptophanyl-tRNA synthetase: wars2.L (108707799), wars2.S (108709294), wars1.S (380225), wars1.L (414492).
  L-Valine => L-Valyl-tRNA(Val). ATP + L-Valine + tRNA(Val) <=> AMP + Diphosphate + L-Valyl-tRNA(Val) (R03665, EC 6.1.1.9). Catalysed by valyl-tRNA synthetase: vars1.L (108698575), vars2.L (108698585), vars1.S (495303).
  L-Aspartate => L-Aspartyl-tRNA(Asp). tRNA(Asp) + L-Aspartate + ATP <=> L-Aspartyl-tRNA(Asp) + Diphosphate + AMP (R05577, EC 6.1.1.12). Catalysed by aspartyl-tRNA synthetase: dars2.L (108714340); aspartyl-tRNA synthetase: dars1.S (380028), dars1.L (443916).
  L-Glutamate => L-Glutamyl-tRNA(Glu). tRNA(Glu) + L-Glutamate + ATP <=> L-Glutamyl-tRNA(Glu) + Diphosphate + AMP (R05578, EC 6.1.1.17). Catalysed by glutamyl-tRNA synthetase: ears2.L (108701607), ears2.S (108703168); bifunctional glutamyl/prolyl-tRNA synthetase: eprs1.L, eprs1.S.
  L-Serine => L-Seryl-tRNA(Sec). ATP + L-Serine + tRNA(Sec) <=> AMP + Diphosphate + L-Seryl-tRNA(Sec) (R08218, EC 6.1.1.11). Catalysed by seryl-tRNA synthetase: sars2.L, sars1.S, sars1.L.
  L-Seryl-tRNA(Sec) => O-Phosphoseryl-tRNA(Sec). L-Seryl-tRNA(Sec) + ATP <=> O-Phosphoseryl-tRNA(Sec) + ADP (R08223, EC 2.7.1.164). Catalysed by O-phosphoseryl-tRNA(Sec) kinase: pstk.L (444702).
  O-Phosphoseryl-tRNA(Sec) => L-Selenocysteinyl-tRNA(Sec). O-Phosphoseryl-tRNA(Sec) + Selenophosphoric acid + H2O <=> L-Selenocysteinyl-tRNA(Sec) + 2 Orthophosphate (R08224, EC 2.9.1.2). Catalysed by O-phospho-L-seryl-tRNASec:L-selenocysteinyl-tRNA synthase: sepsecs.L (100101304).
